Pathway: Histidine metabolism - Fulmarus glacialis (Northern fulmar)
KEGG pathway fga00340
Organism: Fulmarus glacialis (Northern fulmar) (Eukaryotes > Animals > Birds > other Neoaves)
The steps and any description are KEGG's general ones. This genome's genes are matched to them by orthology.
Class: Metabolism > Amino acid metabolism

[Histidine degradation, histidine => N-formiminoglutamate => glutamate (module M00045, complete in this genome)]
1. L-Histidine => Urocanate. L-Histidine <=> Urocanate + Ammonia (R01168, EC 4.3.1.3). Catalysed by histidine ammonia-lyase: HAL (104082095).
2. Urocanate => 4-Imidazolone-5-propanoate. 4-Imidazolone-5-propanoate <=> Urocanate + H2O (R02914, EC 4.2.1.49). Catalysed by urocanate hydratase: UROC1 (104079256).
3. 4-Imidazolone-5-propanoate => N-Formimino-L-glutamate. 4-Imidazolone-5-propanoate + H2O <=> N-Formimino-L-glutamate (R02288, EC 3.5.2.7). Catalysed by imidazolonepropionase: AMDHD1 (104082096).
4. N-Formimino-L-glutamate => N-Formyl-L-glutamate. Reaction R02286. No gene is listed for this step.
5. N-Formyl-L-glutamate => L-Glutamate. Reaction R00525. No gene is listed for this step.
  Alternative to steps 4-5: N-Formimino-L-glutamate <=> L-Glutamate. 5-Formiminotetrahydrofolate + L-Glutamate <=> Tetrahydrofolate + N-Formimino-L-glutamate (R02287, EC 2.1.2.5). Catalysed by glutamate formiminotransferase / formiminotetrahydrofolate cyclodeaminase: FTCD (104081040).

[Further reactions]
  beta-Alanyl-N(pi)-methyl-L-histidine => N(pi)-Methyl-L-histidine. beta-Alanyl-N(pi)-methyl-L-histidine + H2O <=> beta-Alanine + N(pi)-Methyl-L-histidine (R03288, EC 3.4.13.20). Catalysed by beta-Ala-His dipeptidase: CNDP1 (104083911).
  Imidazole-4-acetaldehyde => Imidazole-4-acetate. Imidazole-4-acetaldehyde + NAD+ + H2O <=> Imidazole-4-acetate + NADH + H+ (R04065, EC 1.2.1.3). Catalysed by aldehyde dehydrogenase (NAD+): ALDH2 (104070144), ALDH3A2 (104079474); aldehyde dehydrogenase family 9 member A1: ALDH9A1 (104078039); aldehyde dehydrogenase family 7 member A1: ALDH7A1 (104070458).
  N-Formyl-L-aspartate => L-Aspartate. N-Formyl-L-aspartate + H2O <=> Formate + L-Aspartate (R00526, EC 3.5.1.15). Catalysed by aspartoacylase: ASPA (104078150).
  Carnosine => L-Histidine. Carnosine + H2O <=> beta-Alanine + L-Histidine (R01166, EC 3.4.13.18, 3.4.13.20). Catalysed by beta-Ala-His dipeptidase: CNDP1; cytosolic nonspecific dipeptidase: CNDP2 (104082053).
  L-Histidine => Histamine. L-Histidine <=> Histamine + CO2 (R01167, EC 4.1.1.22). Catalysed by histidine decarboxylase: HDC (104070291).
  Histamine => N-Methylhistamine. S-Adenosyl-L-methionine + Histamine <=> S-Adenosyl-L-homocysteine + N-Methylhistamine (R02155, EC 2.1.1.8). Catalysed by histamine N-methyltransferase: HNMT (104069094).
  N-Methylhistamine => Methylimidazole acetaldehyde. N-Methylhistamine + H2O + Oxygen <=> Methylimidazole acetaldehyde + Ammonia + Hydrogen peroxide (R04674, EC 1.4.3.4). Catalysed by monoamine oxidase: 104074494, 104074495.
  Methylimidazole acetaldehyde => Methylimidazoleacetic acid. Methylimidazole acetaldehyde + NAD+ + H2O <=> Methylimidazoleacetic acid + NADH + H+ (R04996, EC 1.2.1.5). Catalysed by aldehyde dehydrogenase (NAD(P)+): 104074148, 104074149, 104075201.
  Carnosine => beta-Alanyl-N(pi)-methyl-L-histidine. S-Adenosyl-L-methionine + Carnosine <=> S-Adenosyl-L-homocysteine + beta-Alanyl-N(pi)-methyl-L-histidine (R02144, EC 2.1.1.22). Catalysed by carnosine N-methyltransferase: CARNMT1 (104080201); carnosine N-methyltransferase: 104073511.

[Compounds on the reference map, across all species]
L-Glutamate; 2-Oxoglutarate; L-Aspartate; 5-Phospho-alpha-D-ribose 1-diphosphate; L-Histidine; Carnosine; Histamine; N-Formimino-L-glutamate; Urocanate; L-Histidinol; N-Formyl-L-aspartate; N-Formyl-L-glutamate; L-Histidinol phosphate; N(pi)-Methyl-L-histidine; beta-Alanyl-N(pi)-methyl-L-histidine; 3-(Imidazol-4-yl)-2-oxopropyl phosphate; L-Histidinal; 1-(5-Phospho-D-ribosyl)-ATP; Phosphoribosyl-AMP; Imidazole-4-acetate; Imidazol-5-yl-pyruvate; N-Formimino-L-aspartate; 4-Imidazolone-5-propanoate; 1-(5-Phosphoribosyl)imidazole-4-acetate; D-erythro-1-(Imidazol-4-yl)glycerol 3-phosphate; 1-(5'-Phosphoribosyl)-5-amino-4-imidazolecarboxamide; 5-(5-Phospho-D-ribosylaminoformimino)-1-(5-phosphoribosyl)-imidazole-4-carboxamide; N-(5'-Phospho-D-1'-ribulosylformimino)-5-amino-1-(5''-phospho-D-ribosyl)-4-imidazolecarboxamide; N-Methylhistamine; Imidazole-4-acetaldehyde; (1-Ribosylimidazole)-4-acetate; 4-Imidazolone-5-acetate; 4-(beta-Acetylaminoethyl)imidazole; Hydantoin-5-propionate; Imidazole lactate; Ergothioneine; Thiourocanic acid; 4-Oxoglutaramate; Hercynine; Methylimidazole acetaldehyde; Methylimidazoleacetic acid; N-Carbamyl-L-glutamate; Isoglutamine; Formylisoglutamine; Dihydrourocanate; S-(Hercyn-2-yl)-L-cysteine S-oxide; gamma-L-Glutamyl-S-(hercyn-2-yl)-L-cysteine S-oxide

[Modules complete in this genome]
  Histidine degradation, histidine => N-formiminoglutamate => glutamate (M00045)

[Related pathways]
  Pentose phosphate pathway; Purine metabolism; Alanine, aspartate and glutamate metabolism
